Carbohydrate metabolism > starch metabolism > degradation > hydrolysis and phosphorolysis > amylase activities > alpha amylase
Brassica napus, MapMan bin assignment (PLAZA 5.0)

Identifier: 3.2.3.3.1.1
Parent bin: Carbohydrate metabolism > starch metabolism > degradation > hydrolysis and phosphorolysis > amylase activities

Genes assigned to this bin (6):
A01p23010, A07p36260, A07p41700, C01p28610, C06p43620, C06p50080
